A KEGG organism pathway
Organism: Sphaerodactylus townsendi (Townsend's least gecko) (Eukaryotes > Animals > Reptiles > Squamata)
Genes are placed on KEGG's reference pathway by orthology. The organism may not use every step.

Interactions and regulation (reference wiring, genes placed by orthology):
- GNAS activates ADCY1 group (ADCY1, ADCY2, ADCY3, ADCY4, ADCY5, ADCY6, ADCY7, ADCY9).
- WNT2B group (WNT2B, WNT3A, WNT3, WNT4, WNT5B, WNT7A, WNT7B, WNT9A, WNT9B, WNT10B, WNT11, WNT16, WNT1, 125436506 [WNT4], 125429028 [WNT5], 125427400 [WNT6], 125427534 [WNT10]) activates FZD2 group (FZD2, FZD3, FZD4, FZD5, FZD8, FZD6, FZD7, FZD1, FZD10, FZD9) by phosphorylation.
- FZD2 group activates GNAO1/125436770 [GNAQ] by phosphorylation.
- GNAO1/125436770 [GNAQ] activates DVL2/DVL1/125438529 [DVL] by phosphorylation.
- DVL2/DVL1/125438529 [DVL] inhibits GSK3B.
- GSK3B inhibits CTNNB1/125433134 [CTNNB1] by phosphorylation.
- CTNNB1/125433134 [CTNNB1] activates TCF7 group (TCF7, TCF7L1, TCF7L2, LEF1).
- TCF7 group induces expression of MITF.
- PRKACA/PRKACB activates the complex of CREBBP/EP300 + CREB1 group (CREB1, CREB3L1, CREB3L3, CREB3L2, CREB3, CREB3L4) by phosphorylation.
- The complex of CREBBP/EP300 + CREB1 group induces expression of MITF.
- KITLG activates KIT.
- KIT activates HRAS group (HRAS, KRAS, NRAS, 125444900 [KRAS]).
- HRAS group activates RAF1.
- RAF1 activates MAP2K2 by phosphorylation.
- MAP2K2 activates MAPK3 by phosphorylation.
- MAPK3 activates MITF by phosphorylation.
- MITF induces expression of TYR, TYRP1 and DCT.
- EDN1 activates EDNRB/125442778 [EDNRB].
- EDNRB/125442778 [EDNRB] activates GNAO1 group (GNAO1, GNAI2, GNAI3, GNAI1).
- GNAO1 group activates PLCB2 group (PLCB2, PLCB3, 125435056 [PLCB], 125438128 [PLCB]).
- PLCB2 group is linked to CALM2 group (CALM2, CALM1, CALML6, 125435432 [CALM], 125435433 [CALM], 125441638 [CALM], 125445828 [CALM]) via Calcium cation.
- PLCB2 group is linked to PRKCA/PRKCB/PRKCG via Diacylglycerol.
- CALM2 group activates CAMK2A group (CAMK2A, CAMK2G, CAMK2D, CAMK2B).
- PRKCA/PRKCB/PRKCG acts indirectly on PRKACA/PRKACB.
- PRKCB activates TYR by phosphorylation.

Genes:
- WNT2B (125433874): wingless-type MMTV integration site family, member 2 [K00182]
- WNT3A (125441331): wingless-type MMTV integration site family, member 3 [K00312]
- WNT3 (125445347): wingless-type MMTV integration site family, member 3 [K00312]
- 125436506: wingless-type MMTV integration site family, member 4 [K00408]
- WNT4 (125445919): wingless-type MMTV integration site family, member 4 [K00408]
- 125429028: wingless-type MMTV integration site family, member 5 [K00444]
- WNT5B (125434669): wingless-type MMTV integration site family, member 5 [K00444]
- 125427400: wingless-type MMTV integration site family, member 6 [K00445]
- TYR (125431508): tyrosinase [K00505; EC 1.14.18.1]
- TYRP1 (125437128): 5,6-dihydroxyindole-2-carboxylic acid oxidase [K00506; EC 1.14.18.-]
- WNT7A (125429839): wingless-type MMTV integration site family, member 7 [K00572]
- WNT7B (125443716): wingless-type MMTV integration site family, member 7 [K00572]
- WNT9A (125441087): wingless-type MMTV integration site family, member 9 [K01064]
- WNT9B (125445321): wingless-type MMTV integration site family, member 9 [K01064]
- 125427534: wingless-type MMTV integration site family, member 10 [K01357]
- WNT10B (125429613): wingless-type MMTV integration site family, member 10 [K01357]
- WNT11 (125431891): wingless-type MMTV integration site family, member 11 [K01384]
- WNT16 (125434415): wingless-type MMTV integration site family, member 16 [K01558]
- DCT (125431933): L-dopachrome tautomerase [K01827; EC 5.3.3.12]
- 125433134: catenin beta-1-like isoform X1 [K02105]
- CTNNB1 (125441293): catenin beta-1 [K02105]
- CALM2 (125425089): calmodulin-2 [K02183]
- CALM1 (125426638): calmodulin-1 [K02183]
- 125435432: calmodulin-A-like [K02183]
- 125435433: calmodulin-like [K02183]
- 125441638: calmodulin-alpha isoform X1 [K02183]
- CALML6 (125445790): calmodulin-like protein 6 [K02183]
- 125445828: calmodulin-like protein 4 [K02183]
- FZD2 (125443519): frizzled-2 [K02235]
- FZD3 (125444361): frizzled-3 isoform X1 [K02329]
- 125438529: segment polarity protein dishevelled [K02353]
- DVL2 (125444436): segment polarity protein dishevelled [K02353]
- DVL1 (125445637): segment polarity protein dishevelled [K02353]
- FZD4 (125431904): frizzled-4 [K02354]
- FZD5 (125425841): LOW QUALITY PROTEIN: frizzled-5 [K02375]
- FZD8 (125441202): frizzled-8 isoform X1 [K02375]
- FZD6 (125438978): frizzled-6 isoform X1 [K02376]
- FZD7 (125426527): frizzled-7 [K02432]
- FZD1 (125440893): frizzled-1 isoform X1 [K02432]
- TCF7 (125429787): transcription factor 7 isoform X1 [K02620]
- PRKCA (125427662): protein kinase C alpha type isoform X1 [K02677; EC 2.7.11.13]
- HRAS (125426937): GTPase HRas [K02833]
- FZD10 (125442999): frizzled-10 [K02842]
- FZD9 (125446054): frizzled-9 [K02842]
- GSK3B (125436058): glycogen synthase kinase-3 beta isoform X1 [K03083; EC 2.7.11.26]
- WNT1 (125430301): wingless-type MMTV integration site family, member 1 [K03209]
- EDNRB (125431480): endothelin receptor type B [K04198]
- 125442778: endothelin receptor type B-like [K04198]
- PRKACA (125428187): LOW QUALITY PROTEIN: cAMP-dependent protein kinase catalytic subunit alpha [K04345; EC 2.7.11.11]
- PRKACB (125432825): cAMP-dependent protein kinase catalytic subunit beta isoform X1 [K04345; EC 2.7.11.11]
- RAF1 (125429531): RAF proto-oncogene serine/threonine-protein kinase isoform X1 [K04366; EC 2.7.11.1]
- MAP2K2 (125432678): dual specificity mitogen-activated protein kinase kinase 2 [K04369; EC 2.7.12.2]
- MAPK3 (125444669): mitogen-activated protein kinase 3 [K04371; EC 2.7.11.24]
- TCF7L1 (125441754): transcription factor 7-like 1 isoform X1 [K04490]
- TCF7L2 (125437427): transcription factor 7-like 2 isoform X1 [K04491]
- LEF1 (125439978): lymphoid enhancer-binding factor 1 isoform X1 [K04492]
- CREBBP (125430709): CREB-binding protein isoform X1 [K04498; EC 2.3.1.48]
- EP300 (125435348): LOW QUALITY PROTEIN: histone acetyltransferase p300 [K04498; EC 2.3.1.48]
- CAMK2A (125429856): calcium/calmodulin-dependent protein kinase type II subunit alpha isoform X1 [K04515; EC 2.7.11.17]
- CAMK2G (125437100): calcium/calmodulin-dependent protein kinase type II subunit gamma [K04515; EC 2.7.11.17]
- CAMK2D (125439958): calcium/calmodulin-dependent protein kinase type II subunit delta isoform X1 [K04515; EC 2.7.11.17]
- CAMK2B (125441730): calcium/calmodulin-dependent protein kinase type II subunit beta isoform X1 [K04515; EC 2.7.11.17]
- GNAO1 (125443382): guanine nucleotide-binding protein G(o) subunit alpha [K04534]
- GNAI2 (125427795): guanine nucleotide-binding protein G(i) subunit alpha [K04630]
- GNAI3 (125432522): guanine nucleotide-binding protein G(i) subunit alpha [K04630]
- GNAI1 (125434752): guanine nucleotide-binding protein G(i) subunit alpha [K04630]
- GNAS (125432583): guanine nucleotide-binding protein G(s) subunit alpha isoform X1 [K04632]
- 125436770: guanine nucleotide-binding protein G(q) subunit alpha [K04634]
- KIT (125440237): mast/stem cell growth factor receptor Kit isoform X1 [K05091; EC 2.7.10.1]
- POMC (125445064): proopiomelanocortin [K05228]
- KITLG (125434757): KIT ligand [K05461]
- PLCB2 (125427040): 1-phosphatidylinositol 4,5-bisphosphate phosphodiesterase beta-2 isoform X1 [K05858; EC 3.1.4.11]
- 125435056: 1-phosphatidylinositol 4,5-bisphosphate phosphodiesterase beta-1 isoform X1 [K05858; EC 3.1.4.11]
- 125438128: LOW QUALITY PROTEIN: 1-phosphatidylinositol 4,5-bisphosphate phosphodiesterase beta-4-like [K05858; EC 3.1.4.11]
- PLCB3 (125441600): 1-phosphatidylinositol 4,5-bisphosphate phosphodiesterase beta-3 [K05858; EC 3.1.4.11]
- CREB1 (125427500): cyclic AMP-responsive element-binding protein 1 [K05870]
- KRAS (125434327): GTPase KRas isoform X1 [K07827]
- 125444900: GTPase HRas-like [K07827]
- NRAS (125433511): GTPase NRas [K07828]
- ADCY1 (125440744): adenylate cyclase type 1 isoform X1 [K08041; EC 4.6.1.1]
- ADCY2 (125443640): LOW QUALITY PROTEIN: adenylate cyclase type 2 [K08042; EC 4.6.1.1]
- ADCY3 (125444508): adenylate cyclase type 3 [K08043; EC 4.6.1.1]
- ADCY4 (125445159): adenylate cyclase type 4 isoform X1 [K08044; EC 4.6.1.1]
- ADCY5 (125425933): adenylate cyclase type 5 isoform X1 [K08045; EC 4.6.1.1]
- ADCY6 (125428400): adenylate cyclase type 6 isoform X1 [K08046; EC 4.6.1.1]
- ADCY7 (125443684): adenylate cyclase type 7 [K08047; EC 4.6.1.1]
- ADCY9 (125431155): adenylate cyclase type 9 isoform X1 [K08049; EC 4.6.1.1]
- ASIP (125433470): agouti signaling protein [K08725]
- CREB3L1 (125427137): cyclic AMP-responsive element-binding protein 3 [K09048]
- CREB3L3 (125432740): cyclic AMP-responsive element-binding protein 3 [K09048]
- CREB3L2 (125435573): cyclic AMP-responsive element-binding protein 3 [K09048]
- CREB3 (125436522): cyclic AMP-responsive element-binding protein 3 [K09048]
- CREB3L4 (125440198): cyclic AMP-responsive element-binding protein 3 [K09048]
- MITF (125429037): microphthalmia-associated transcription factor [K09455]
- EDN1 (125439130): endothelin-1 [K16366]
- PRKCB (125432066): protein kinase C beta type isoform X1 [K19662; EC 2.7.11.13]
- PRKCG (125444571): protein kinase C gamma type [K19663; EC 2.7.11.13]

The pathway described above: Melanogenesis - Sphaerodactylus townsendi (Townsend's least gecko)
KEGG pathway stow04916
Class: Organismal Systems > Endocrine system
